IMP biosynthesis via de novo pathway in Natrialba hulunbeirensis JCM 10989

Class: Purine metabolism. Proteins placed by automatic annotation (unreviewed entries).

Sub-pathway: 5-amino-1-(5-phospho-D-ribosyl)imidazole from N(2)-formyl-N(1)-(5-phospho-D-ribosyl)glycinamide
Step 1 of 2: phosphoribosylformylglycinamidine synthase (EC 6.3.5.3). Genes: purL (C483_19010, L9ZJ76), purS (C483_14710, L9ZUE7)
  N(2)-formyl-N(1)-(5-phospho-beta-D-ribosyl)glycinamide + L-glutamine + ATP + H2O = 2-formamido-N(1)-(5-O-phospho-beta-D-ribosyl)acetamidine + L-glutamate + ADP + phosphate + H(+) [RHEA:17129]
Step 1 of 2: phosphoribosylformylglycinamidine synthase (EC 6.3.5.3); glutaminase (EC 3.5.1.2). Genes: purQ (C483_14715, L9ZVL1)
  N(2)-formyl-N(1)-(5-phospho-beta-D-ribosyl)glycinamide + L-glutamine + ATP + H2O = 2-formamido-N(1)-(5-O-phospho-beta-D-ribosyl)acetamidine + L-glutamate + ADP + phosphate + H(+) [RHEA:17129]
  L-glutamine + H2O = L-glutamate + NH4(+) [RHEA:15889]
Step 2 of 2: phosphoribosylformylglycinamidine cyclo-ligase (EC 6.3.3.1). Genes: purM (C483_18773, L9ZP73)
  2-formamido-N(1)-(5-O-phospho-beta-D-ribosyl)acetamidine + ATP = 5-amino-1-(5-phospho-beta-D-ribosyl)imidazole + ADP + phosphate + H(+) [RHEA:23032]

Sub-pathway: 5-amino-1-(5-phospho-D-ribosyl)imidazole-4-carboxylate from 5-amino-1-(5-phospho-D-ribosyl)imidazole (N5-CAIR route)
Step 1 of 2: 5-(carboxyamino)imidazole ribonucleotide synthase (EC 6.3.4.18). Genes: purK (C483_17548, L9ZQ88)
  5-amino-1-(5-phospho-beta-D-ribosyl)imidazole + hydrogencarbonate + ATP = 5-carboxyamino-1-(5-phospho-D-ribosyl)imidazole + ADP + phosphate + 2 H(+) [RHEA:19317]
Step 2 of 2: 5-(carboxyamino)imidazole ribonucleotide mutase (EC 5.4.99.18). Genes: purE (C483_17543, L9ZNT0)
  5-carboxyamino-1-(5-phospho-D-ribosyl)imidazole + H(+) = 5-amino-1-(5-phospho-D-ribosyl)imidazole-4-carboxylate [RHEA:13193]

Sub-pathway: 5-amino-1-(5-phospho-D-ribosyl)imidazole-4-carboxamide from 5-amino-1-(5-phospho-D-ribosyl)imidazole-4-carboxylate
Step 1 of 2: phosphoribosylaminoimidazolesuccinocarboxamide synthase (EC 6.3.2.6). Genes: purC (C483_14660, L9ZS64)
  5-amino-1-(5-phospho-D-ribosyl)imidazole-4-carboxylate + L-aspartate + ATP = (2S)-2-[5-amino-1-(5-phospho-beta-D-ribosyl)imidazole-4-carboxamido]succinate + ADP + phosphate + 2 H(+) [RHEA:22628]
Step 2 of 2: adenylosuccinate lyase (EC 4.3.2.2). Genes: C483_13875 (L9ZRT6)
  N(6)-(1,2-dicarboxyethyl)-AMP = fumarate + AMP [RHEA:16853]
  (2S)-2-[5-amino-1-(5-phospho-beta-D-ribosyl)imidazole-4-carboxamido]succinate = 5-amino-1-(5-phospho-beta-D-ribosyl)imidazole-4-carboxamide + fumarate [RHEA:23920]

Sub-pathway: IMP from 5-formamido-1-(5-phospho-D-ribosyl)imidazole-4-carboxamide
Step 1 of 1: IMP cyclohydrolase (EC 3.5.4.10). Genes: purO (C483_11156, L9ZWA7)
  IMP + H2O = 5-formamido-1-(5-phospho-D-ribosyl)imidazole-4-carboxamide [RHEA:18445]

Sub-pathway: N(1)-(5-phospho-D-ribosyl)glycinamide from 5-phospho-alpha-D-ribose 1-diphosphate
Step 1 of 2: amidophosphoribosyltransferase (EC 2.4.2.14). Genes: purF (C483_04004, M0A4Y2)
  5-phospho-beta-D-ribosylamine + L-glutamate + diphosphate = 5-phospho-alpha-D-ribose 1-diphosphate + L-glutamine + H2O [RHEA:14905]
Step 2 of 2: phosphoribosylamine--glycine ligase (EC 6.3.4.13). Genes: purD (C483_16156, L9ZRS0)
  5-phospho-beta-D-ribosylamine + glycine + ATP = N(1)-(5-phospho-beta-D-ribosyl)glycinamide + ADP + phosphate + H(+) [RHEA:17453]
